Organism: Snuella sedimenti. Proteins placed by automatic annotation (unreviewed entries).

Sub-pathway: L-histidine from 5-phospho-alpha-D-ribose 1-diphosphate
Step 1 of 9: ATP phosphoribosyltransferase (EC 2.4.2.17). Genes: hisG (JF259_11300, A0A8J7IY46)
  1-(5-phospho-beta-D-ribosyl)-ATP + diphosphate = 5-phospho-alpha-D-ribose 1-diphosphate + ATP [RHEA:18473]
Step 3 of 9: phosphoribosyl-AMP cyclohydrolase (EC 3.5.4.19); phosphoribosyl-ATP diphosphatase (EC 3.6.1.31). Genes: hisI (JF259_11335, A0A8J7IPP3)
  1-(5-phospho-beta-D-ribosyl)-5'-AMP + H2O = 1-(5-phospho-beta-D-ribosyl)-5-[(5-phospho-beta-D-ribosylamino)methylideneamino]imidazole-4-carboxamide [RHEA:20049]
  1-(5-phospho-beta-D-ribosyl)-ATP + H2O = 1-(5-phospho-beta-D-ribosyl)-5'-AMP + diphosphate + H(+) [RHEA:22828]
Step 4 of 9: 1-(5-phosphoribosyl)-5-[(5-phosphoribosylamino)methylideneamino]imidazole-4-carboxamide isomerase (EC 5.3.1.16). Genes: hisA (JF259_11325, A0A8J7IWZ2)
  1-(5-phospho-beta-D-ribosyl)-5-[(5-phospho-beta-D-ribosylamino)methylideneamino]imidazole-4-carboxamide = 5-[(5-phospho-1-deoxy-D-ribulos-1-ylimino)methylamino]-1-(5-phospho-beta-D-ribosyl)imidazole-4-carboxamide [RHEA:15469]
Step 5 of 9: imidazole glycerol-phosphate synthase (EC 4.3.2.10). Genes: hisF (JF259_11330, A0A8J7LYM9)
  5-[(5-phospho-1-deoxy-D-ribulos-1-ylimino)methylamino]-1-(5-phospho-beta-D-ribosyl)imidazole-4-carboxamide + L-glutamine = D-erythro-1-(imidazol-4-yl)glycerol 3-phosphate + 5-amino-1-(5-phospho-beta-D-ribosyl)imidazole-4-carboxamide + L-glutamate + H(+) [RHEA:24793]
Step 5 of 9: imidazole glycerol-phosphate synthase (EC 4.3.2.10); glutaminase (EC 3.5.1.2). Genes: hisH (JF259_11320, A0A8J7LNE1)
  5-[(5-phospho-1-deoxy-D-ribulos-1-ylimino)methylamino]-1-(5-phospho-beta-D-ribosyl)imidazole-4-carboxamide + L-glutamine = D-erythro-1-(imidazol-4-yl)glycerol 3-phosphate + 5-amino-1-(5-phospho-beta-D-ribosyl)imidazole-4-carboxamide + L-glutamate + H(+) [RHEA:24793]
  L-glutamine + H2O = L-glutamate + NH4(+) [RHEA:15889]
Step 6 of 9: imidazoleglycerol-phosphate dehydratase (EC 4.2.1.19); histidinol-phosphatase (EC 3.1.3.15). Genes: hisB (JF259_11315, A0A8J7J4Z9)
  D-erythro-1-(imidazol-4-yl)glycerol 3-phosphate = 3-(imidazol-4-yl)-2-oxopropyl phosphate + H2O [RHEA:11040]
  L-histidinol phosphate + H2O = L-histidinol + phosphate [RHEA:14465]
Step 7 of 9: histidinol-phosphate transaminase (EC 2.6.1.9). Genes: hisC (JF259_11310, A0A8J7J2U1)
  L-histidinol phosphate + 2-oxoglutarate = 3-(imidazol-4-yl)-2-oxopropyl phosphate + L-glutamate [RHEA:23744]
Step 8 of 9: histidinol-phosphatase (EC 3.1.3.15). Genes: JF259_14925 (A0A8J7IXZ4)
  L-histidinol phosphate + H2O = L-histidinol + phosphate [RHEA:14465]
Step 9 of 9: histidinol dehydrogenase (EC 1.1.1.23). Genes: hisD (JF259_11305, A0A8J7LTS1)
  L-histidinol + 2 NAD(+) + H2O = L-histidine + 2 NADH + 3 H(+) [RHEA:20641]

Pathway: L-histidine biosynthesis (amino-acid biosynthesis) in Snuella sedimenti.
